# ACSS1
Organism: Homo sapiens

Predicted complexes listed under this subunit:
TMPRSS11A, TMEM70, ACSS1 [hu.MAP3]